# Nitrogen metabolism - Aliarcobacter thereius
KEGG pathway athr00910
Organism: Aliarcobacter thereius (Prokaryotes > Bacteria > Campylobacterota > Aliarcobacter)
Genes are placed on KEGG's reference pathway by orthology. The organism may not use every step.
Class: Metabolism > Energy metabolism

The biological process of the nitrogen cycle is a complex interplay among many microorganisms catalyzing different reactions, where nitrogen is found in various oxidation states ranging from +5 in nitrate to -3 in ammonia. The core nitrogen cycle involves four reduction pathways and two oxidation pathways. Nitrogen fixation is the process of reducing atmospheric molecular nitrogen to ammonia, a biologically useful reduced form incorporated into amino acids and other vital compounds. The ability of fixing atmospheric nitrogen by the nitrogenase enzyme complex is present in restricted prokaryotes (diazotrophs). The other reduction pathways are assimilatory nitrate reduction and dissimilatory nitrate reduction both for conversion to ammonia, and denitrification. Denitrification is a respiration in which nitrate or nitrite is reduced as a terminal electron acceptor under low oxygen or anoxic conditions, producing gaseous nitrogen compounds (N2, NO and N2O) to the atmosphere. The two oxidation pathways are nitrification and anaerobic ammonium oxidation (anammox). Nitrification is the oxidation of ammonia (NH3) with oxygen into nitrite followed by the oxidation of nitrite into nitrate. The first step is performed by ammonia-oxidizing microorganisms (e.g., Nitrosomonas and Nitrosococcus) and the second step by nitrite-oxidizing microorganisms (e.g., Nitrobacter). Anammox is a biochemical process of oxidizing ammonium (NH4+) into dinitrogen gas (N2) using nitrite as an electron acceptor. It occurs in the anammoxosome, a membrane bound compartment inside the cytoplasm, of anammox bacteria (e.g., Planctomycetes).

Assimilatory nitrate reduction, nitrate => ammonia (module M00531, partly present):
(1) Nitrate <=> Nitrite. Nitrite + Acceptor + H2O <=> Nitrate + Reduced acceptor (R00798, EC 1.7.99.-). Catalysed by nitrate reductase (cytochrome): napA (ATH_1657); nitrate reductase (cytochrome), electron transfer subunit: napB (ATH_1660).
(2) Nitrite => Ammonia. Ammonia + 2 H2O + 6 Oxidized ferredoxin <=> Nitrite + 6 Reduced ferredoxin + 6 H+ (R00790, EC 1.7.7.1). Catalysed by ferredoxin-nitrite reductase: cysI (ATH_1942).

Further reactions:
- Nitrate => Nitrite. 2 Ferrocytochrome + Nitrate <=> 2 Ferricytochrome + Nitrite + H2O (R03071, EC 1.9.6.1). Catalysed by nitrate reductase (cytochrome): napA.
- Ammonia => L-Glutamine. ATP + L-Glutamate + Ammonia <=> ADP + Orthophosphate + L-Glutamine (R00253, EC 6.3.1.2). Catalysed by glutamine synthetase: glnA (ATH_0496).
- L-Glutamate <=> Ammonia. L-Glutamate + NADP+ + H2O <=> 2-Oxoglutarate + Ammonia + NADPH + H+ (R00248, EC 1.4.1.4). Catalysed by glutamate dehydrogenase (NADP+): gdhA (ATH_1690).
- CO2 => HCO3-. HCO3- + H+ <=> CO2 + H2O (R10092, EC 4.2.1.1). Catalysed by carbonic anhydrase: ATH_1743; carbonic anhydrase: ATH_1114.
- 2-Nitropropane => Nitrite. Ethylnitronate + Oxygen + Reduced FMN <=> Acetaldehyde + Nitrite + FMN + H2O (R00025, EC 1.13.12.16). Catalysed by nitronate monooxygenase: npd (ATH_0744).

Compounds on the reference map, across all species:
Oxygen; CO2; Ammonia; L-Glutamate; Formate; L-Glutamine; Nitrite; Carbamoyl phosphate; Hydroxylamine; Nitrate; HCO3-; Formamide; Nitric oxide; Nitrogen; Nitrile; Nitrous oxide; Cyanate; Carbamate; Hydrazine; Nitroalkane

Related pathways:
- Arginine biosynthesis; Alanine, aspartate and glutamate metabolism; Cyanoamino acid metabolism; Glyoxylate and dicarboxylate metabolism; Methane metabolism; Other carbon fixation pathways
